Terpenoid backbone biosynthesis - Streptococcus pantholopis
KEGG pathway spat00900
Organism: Streptococcus pantholopis (Prokaryotes > Bacteria > Bacilli > Streptococcus)
The steps and any description are KEGG's general ones. This genome's genes are matched to them by orthology.
Class: Metabolism > Metabolism of terpenoids and polyketides

Terpenoids, also known as isoprenoids, are a large class of natural products consisting of isoprene (C5) units. There are two biosynthetic pathways, the mevalonate pathway and the non-mevalonate pathway or the MEP/DOXP pathway, for the terpenoid building blocks: isopentenyl diphosphate (IPP) and dimethylallyl diphosphate (DMAPP). The action of prenyltransferases then generates higher-order building blocks: geranyl diphosphate (GPP), farsenyl diphosphate (FPP), and geranylgeranyl diphosphate (GGPP), which are the precursors of monoterpenoids (C10), sesquiterpenoids (C15), and diterpenoids (C20), respectively. Condensation of these building blocks gives rise to the precursors of sterols (C30) and carotenoids (C40). The MEP/DOXP pathway is absent in higher animals and fungi, but in green plants the MEP/DOXP and mevalonate pathways co-exist in separate cellular compartments. The MEP/DOXP pathway, operating in the plastids, is responsible for the formation of essential oil monoterpenes and linalyl acetate, some sesquiterpenes, diterpenes, and carotenoids and phytol. The mevalonate pathway, operating in the cytosol, gives rise to triterpenes, sterols, and most sesquiterpenes.

C10-C20 isoprenoid biosynthesis, bacteria (module M00364, complete in this genome)
1. Dimethylallyl diphosphate + Isopentenyl diphosphate => Geranyl diphosphate. Dimethylallyl diphosphate + Isopentenyl diphosphate <=> Diphosphate + Geranyl diphosphate (R01658, EC 2.5.1.1). Catalysed by geranylgeranyl diphosphate synthase, type II: A0O21_06625.
2. Geranyl diphosphate + Isopentenyl diphosphate => trans,trans-Farnesyl diphosphate. Geranyl diphosphate + Isopentenyl diphosphate <=> Diphosphate + trans,trans-Farnesyl diphosphate (R02003, EC 2.5.1.10). Catalysed by geranylgeranyl diphosphate synthase, type II: A0O21_06625.
3. trans,trans-Farnesyl diphosphate + Isopentenyl diphosphate => Geranylgeranyl diphosphate. trans,trans-Farnesyl diphosphate + Isopentenyl diphosphate <=> Diphosphate + Geranylgeranyl diphosphate (R02061, EC 2.5.1.29). Catalysed by geranylgeranyl diphosphate synthase, type II: A0O21_06625.

C5 isoprenoid biosynthesis, mevalonate pathway (module M00095, partly present)
1. Acetyl-CoA <=> Acetoacetyl-CoA. 2 Acetyl-CoA <=> CoA + Acetoacetyl-CoA (R00238, EC 2.3.1.9). Catalysed by acetyl-CoA C-acetyltransferase: A0O21_06465.
2. Acetoacetyl-CoA + Acetyl-CoA => (S)-3-Hydroxy-3-methylglutaryl-CoA. (S)-3-Hydroxy-3-methylglutaryl-CoA + CoA <=> Acetyl-CoA + H2O + Acetoacetyl-CoA (R01978, EC 2.3.3.10). Catalysed by hydroxymethylglutaryl-CoA synthase: A0O21_03810.
3. (S)-3-Hydroxy-3-methylglutaryl-CoA => (R)-Mevalonate. Reaction R02082. No gene is listed for this step.
4. (R)-Mevalonate => (R)-5-Phosphomevalonate. ATP + (R)-Mevalonate <=> ADP + (R)-5-Phosphomevalonate (R02245, EC 2.7.1.36). Catalysed by mevalonate kinase: A0O21_03775.
5. (R)-5-Phosphomevalonate => (R)-5-Diphosphomevalonate. ATP + (R)-5-Phosphomevalonate <=> ADP + (R)-5-Diphosphomevalonate (R03245, EC 2.7.4.2). Catalysed by phosphomevalonate kinase: A0O21_03785.
6. (R)-5-Diphosphomevalonate => Isopentenyl diphosphate. ATP + (R)-5-Diphosphomevalonate <=> ADP + Orthophosphate + Isopentenyl diphosphate + CO2 (R01121, EC 4.1.1.33). Catalysed by diphosphomevalonate decarboxylase: A0O21_03780.
7. Isopentenyl diphosphate <=> Dimethylallyl diphosphate (R01123, EC 5.3.3.2). Catalysed by isopentenyl-diphosphate Delta-isomerase: A0O21_03790.

Further reactions
  (S)-3-Hydroxy-3-methylglutaryl-CoA <=> (R)-Mevalonate. (R)-Mevalonate + CoA + 2 NAD+ <=> (S)-3-Hydroxy-3-methylglutaryl-CoA + 2 NADH + 2 H+ (R02081, EC 1.1.1.88). Catalysed by hydroxymethylglutaryl-CoA reductase: A0O21_03805.
  4-(Cytidine 5'-diphospho)-2-C-methyl-D-erythritol => 2-Phospho-4-(cytidine 5'-diphospho)-2-C-methyl-D-erythritol. 4-(Cytidine 5'-diphospho)-2-C-methyl-D-erythritol + ATP <=> 2-Phospho-4-(cytidine 5'-diphospho)-2-C-methyl-D-erythritol + ADP (R05634, EC 2.7.1.148). Catalysed by 4-diphosphocytidyl-2-C-methyl-D-erythritol kinase: ipk (A0O21_10295).
  trans,trans-Farnesyl diphosphate => di-trans,poly-cis-Undecaprenyl diphosphate. trans,trans-Farnesyl diphosphate + 8 Isopentenyl diphosphate <=> di-trans,poly-cis-Undecaprenyl diphosphate + 8 Diphosphate (R06447, EC 2.5.1.31). Catalysed by undecaprenyl diphosphate synthase: A0O21_08075.

Modules complete in this genome
  C10-C20 isoprenoid biosynthesis, bacteria (M00364)
